Organism: Rhodoferax saidenbachensis. Proteins placed by automatic annotation (unreviewed entries).

Sub-pathway: prephenate from chorismate
Step 1 of 1: chorismate mutase (EC 5.4.99.5); prephenate dehydratase (EC 4.2.1.51). Genes: RS694_06690 (A0A1P8K8C2)
  chorismate = prephenate [RHEA:13897]
  prephenate + H(+) = 3-phenylpyruvate + CO2 + H2O [RHEA:21648]

Pathway: prephenate biosynthesis (metabolic intermediate biosynthesis) in Rhodoferax saidenbachensis.
